# Secondary metabolism > terpenoids > mevalonate pathway > phosphomevalonate kinase

Organism: Physcomitrium patens
Source: MapMan bin assignment (PLAZA 5.0)

Genes assigned to this bin (1):
- LOC112283074 (phosphomevalonate kinase, peroxisomal)

Identifier: 9.1.1.5
Parent bin: Secondary metabolism > terpenoids > mevalonate pathway
